Metabolic network rhea_GLOVI of Gloeobacter violaceus (strain ATCC 29082 / PCC 7421): one group of reactions.

- glutamate racemase: D-glutamate <=> L-glutamate [generic compartment 1]. Genes: gll1496
- NAD(P)H-hydrate epimerase: (6S)-NADHX <=> (6R)-NADHX [generic compartment 1]. Genes: glr2237
- NAD(P)H-hydrate epimerase: (6S)-NADPHX <=> (6R)-NADPHX [generic compartment 1]. Genes: glr2237

Group: Isomerases: racemases and epimerases (EC 5.1)
